Organism: Lotus japonicus
Source: MapMan bin assignment (MapMan store resource 543)

Subgroup 1 (1):
lotjagi1g1v0634600

Subgroup 2 (14):
lotjagi4g1v0439500, lotjagi4g1v0311400, lotjagi5g1v0121700, lotjagi3g1v0099200, lotjagi1g1v0368500, lotjagi5g1v0298700, lotjagi1g1v0477000, lotjagi3g1v0283300, lotjagi3g1v0029000, lotjagi4g1v0410600, lotjagi3g1v0383900, lotjagi5g1v0048300, lotjagi3g1v0000200, lotjagi1g1v0396500

MapMan bin: Protein modification > phosphorylation > TKL protein kinase superfamily > RLCK-IX receptor-like protein kinase families
Identifier: 18.4.1.39
Parent bin: Protein modification > phosphorylation > TKL protein kinase superfamily
Child terms with annotated genes: Protein modification > phosphorylation > TKL protein kinase superfamily > RLCK-IX receptor-like protein kinase families > receptor-like protein kinase (RLCK-IXa) (1); Protein modification > phosphorylation > TKL protein kinase superfamily > RLCK-IX receptor-like protein kinase families > receptor-like protein kinase (RLCK-IXb) (14)
